Organism: Fraxinus excelsior (European ash)

Inferred computationally, by protein orthology, from the curated rice pathway; names of forms and residue numbers follow that pathway's proteins.

Steps, following the curated links (steps without a link are placed after those that make their inputs):

(1) Conversion of Glu-6P into Inositol-3P
Glc6P => I3P
Takes place in: cytosol
Enzyme or catalyst: Homologues of MIPS1, inositol-3-phosphate synthase activity (EC 5.5.1.4)
Where:
  Glc6P = D-glucopyranose 6-phosphate
  I3P = 1D-myo-inositol 3-phosphate
  Homologues of MIPS1 = any of FRAEX38873_v2_000400300, FRAEX38873_v2_000349000

(2) Conversion of Inositol-3P into Myo-Inositol
I3P + H2O => Ins + Pi
Takes place in: cytosol
Enzyme or catalyst: Homologues of IMP-1, inositol monophosphate 1-phosphatase activity (EC 3.1.3.25)
Where:
  Ins = myo-inositol
  Homologues of IMP-1 = any of FRAEX38873_v2_000223910, FRAEX38873_v2_000353290, FRAEX38873_v2_000365250

(3) Conversion of Myo-Inositol into Inositol-3P
Ins + ATP => I3P + ADP
Takes place in: cytosol
Enzyme or catalyst: Homologues of MIK, inositol 3-kinase activity (EC 2.7.1.64)
Where:
  Homologues of MIK = any of FRAEX38873_v2_000066390, FRAEX38873_v2_000396300

(4) Conversion of InsP3 into InsP4
I(3,4,6)P3 + ATP => I(3,4,5,6)P4 + ADP
Takes place in: cytosol
Enzyme or catalyst: ITPK, inositol-1,3,4-trisphosphate 5-kinase activity (EC 2.7.1.159)
Where:
  I(3,4,6)P3 = 1D-myo-inositol 3,4,6-trisphosphate
  I(3,4,5,6)P4 = 1D-myo-inositol 3,4,5,6-tetrakisphosphate(8-)
  ITPK = any of Homologues of ITPK5, FRAEX38873_v2_000121280
  Homologues of ITPK5 = any of FRAEX38873_v2_000042760, FRAEX38873_v2_000200720, FRAEX38873_v2_000055410, FRAEX38873_v2_000281640
Next: step 5

(5) Conversion of InsP4 into InsP5
I(3,4,5,6)P4 + ATP => I(1,3,4,5,6)P5 + ADP
Takes place in: cytosol
Enzyme or catalyst: ITPK, inositol-3,4,5,6-tetrakisphosphate 1-kinase activity (EC 2.7.1.134)
Where:
  I(1,3,4,5,6)P5 = myo-inositol 1,3,4,5,6-pentakisphosphate(10-)

Members (12): FRAEX38873_v2_000042760, FRAEX38873_v2_000055410, FRAEX38873_v2_000066390, FRAEX38873_v2_000121280, FRAEX38873_v2_000200720, FRAEX38873_v2_000223910, FRAEX38873_v2_000281640, FRAEX38873_v2_000349000, FRAEX38873_v2_000353290, FRAEX38873_v2_000365250, FRAEX38873_v2_000396300, FRAEX38873_v2_000400300

Pathway: Phytic acid biosynthesis (lipid-independent)
Plant Reactome R-FEX-1119434; GO: obsolete myo-inositol hexakisphosphate biosynthetic process, lipid-independent (GO:0033548)

Part of: Phytic acid biosynthesis